16S rRNA modification in Ferruginibacter albus KIS38-8

Genome GCF_020042285.1 (Bacteroidota); 10 of 16 orthologous groups present.

- RsmA, 16S rRNA A1518 and A1519 N6-dimethyltransferase RsmA/KsgA/DIM1 (COG0030; EC 2.1.1.182): K9M53_RS01540 (WP_224017310.1, 251 aa)
  adenosine(1518)/adenosine(1519) in 16S rRNA + 4 S-adenosyl-L-methionine = N(6)-dimethyladenosine(1518)/N(6)-dimethyladenosine(1519) in 16S rRNA + 4 S-adenosyl-L-homocysteine + 4 H(+)
- RsmB, 16S rRNA C967 or C1407 C5-methylase, RsmB/RsmF family (COG0144; EC 2.1.1.176): K9M53_RS01810 (WP_224017422.1, 465 aa), K9M53_RS14135 (WP_224016051.1, 398 aa)
  cytidine(967) in 16S rRNA + S-adenosyl-L-methionine = 5-methylcytidine(967) in 16S rRNA + S-adenosyl-L-homocysteine + H(+)
- RsmD, 16S rRNA G966 N2-methylase RsmD (COG0742; EC 2.1.1.171): K9M53_RS08555 (WP_224013832.1, 184 aa)
  guanosine(966) in 16S rRNA + S-adenosyl-L-methionine = N(2)-methylguanosine(966) in 16S rRNA + S-adenosyl-L-homocysteine + H(+)
- RsmE, 16S rRNA U1498 N3-methylase RsmE (COG1385; EC 2.1.1.193): K9M53_RS02220 (WP_224017581.1, 236 aa)
  uridine(1498) in 16S rRNA + S-adenosyl-L-methionine = N(3)-methyluridine(1498) in 16S rRNA + S-adenosyl-L-homocysteine + H(+)
- RsmG, 16S rRNA G527 N7-methylase RsmG (COG0357; EC 2.1.1.170): K9M53_RS12425 (WP_224015336.1, 206 aa)
  guanosine(527) in 16S rRNA + S-adenosyl-L-methionine = N(7)-methylguanosine(527) in 16S rRNA + S-adenosyl-L-homocysteine
- RmsH, 16S rRNA C1402 N4-methylase RsmH (COG0275; EC 2.1.1.199): K9M53_RS13765 (WP_224015894.1, 301 aa)
  cytidine(1402) in 16S rRNA + S-adenosyl-L-methionine = N(4)-methylcytidine(1402) in 16S rRNA + S-adenosyl-L-homocysteine + H(+)
- RsmI, 16S rRNA C1402 (ribose-2'-O) methylase RsmI (COG0313; EC 2.1.1.198): K9M53_RS12445 (WP_224015345.1, 221 aa), K9M53_RS12525 (WP_224015376.1, 233 aa)
  cytidine(1402) in 16S rRNA + S-adenosyl-L-methionine = 2'-O-methylcytidine(1402) in 16S rRNA + S-adenosyl-L-homocysteine + H(+)
- RimM, 16S rRNA maturation factor RimM (COG0806): K9M53_RS13570 (WP_224015809.1, 172 aa)
- RsuA, 16S rRNA U516 or 23S rRNA U2605 pseudouridylate synthase RsuA (COG1187; EC 5.4.99.19): K9M53_RS13480 (WP_224015768.1, 334 aa), K9M53_RS15065 (WP_224016475.1, 195 aa)
  uridine(516) in 16S rRNA = pseudouridine(516) in 16S rRNA
- YbeY, 16S rRNA maturation RNase YbeY (COG0319): K9M53_RS15950 (WP_224016770.1, 144 aa)
Not found in this genome: RsmC (COG2813), IMP4 (COG2136), Nop10 (COG2260), Tsr3 (COG2042), GAR1 (COG3277), RlmE (COG0293)
